Mcam
Organism: Rattus norvegicus
Protein name: Cell surface glycoprotein MUC18

Receptors in cell-cell communication lists:
1. Mcam (Cell surface glycoprotein MUC18): listed by ConnectomeDB2025; inferred from the human pair; PMID 17982057